EMBL GEMs Sinomonas mesophila MPKL 26: Tyrosine, Tryptophan, and Phenylalanine Metabolism
Organism: Sinomonas mesophila MPKL 26
20 reactions and 28 genes.
The model file names no subsystems; reactions are grouped by the subsystem or pathway that their identifiers have in BiGG, VMH, KEGG or MetaCyc, so a group may be only a fragment of its pathway.

1. 3-deoxy-D-arabino-heptulosonate 7-phosphate synthetase, EC 2.5.1.54
   D-Erythrose 4-phosphate + H2O + Phosphoenolpyruvate → 2-Dehydro-3-deoxy-D-arabino-heptonate 7-phosphate + Phosphate  (cytosol)
   Genes: WP_077489062.1 or WP_077489544.1

2. 3-dehydroquinate synthase, EC 4.2.3.4
   2-Dehydro-3-deoxy-D-arabino-heptonate 7-phosphate → 3-Dehydroquinate + Phosphate  (cytosol)
   Genes: WP_077487863.1

3. 3-dehydroquinate dehydratase, irreversible, EC 4.2.1.10
   3-Dehydroquinate → 3-Dehydroshikimate + H2O  (cytosol)
   Genes: WP_077489101.1

4. Shikimate dehydrogenase, EC 1.1.1.282
   3-Dehydroshikimate + H+ + NADPH ⇌ NADP+ + Shikimate  (cytosol)
   Genes: WP_077487860.1 or WP_077488753.1 or WP_077489930.1

5. Shikimate kinase, EC 2.7.1.71
   ATP + Shikimate → ADP + H+ + Shikimate 5-phosphate  (cytosol)
   Genes: WP_077487862.1

6. 3-phosphoshikimate 1-carboxyvinyltransferase, EC 2.5.1.19
   Phosphoenolpyruvate + Shikimate 5-phosphate ⇌ 5-O-(1-Carboxyvinyl)-3-phosphoshikimate + Phosphate  (cytosol)
   Genes: WP_077489566.1 or WP_077490102.1

7. Chorismate synthase, EC 4.2.3.5
   5-O-(1-Carboxyvinyl)-3-phosphoshikimate → Chorismate + Phosphate  (cytosol)
   Genes: WP_077487861.1

8. Anthranilate synthase, EC 4.1.3.27
   Chorismate + L-Glutamine → Anthranilate + L-Glutamate + H+ + Pyruvate  (cytosol)
   Genes: WP_077488570.1 or WP_077490961.1

9. Anthranilate phosphoribosyltransferase, EC 2.4.2.18
   Anthranilate + 5-Phospho-alpha-D-ribose 1-diphosphate → Diphosphate + N-(5-Phospho-D-ribosyl)anthranilate  (cytosol)
   Genes: WP_077487928.1

10. Phosphoribosylanthranilate isomerase (irreversible), EC 5.3.1.24
   N-(5-Phospho-D-ribosyl)anthranilate → 1-(2-Carboxyphenylamino)-1-deoxy-D-ribulose 5-phosphate  (cytosol)
   Genes: WP_077488126.1 or WP_077489224.1

11. Indole-3-glycerol-phosphate synthase, EC 4.1.1.48
   1-(2-Carboxyphenylamino)-1-deoxy-D-ribulose 5-phosphate + H+ → C'-(3-Indolyl)-glycerol 3-phosphate + CO2 + H2O  (cytosol)
   Genes: WP_077488568.1

12. Tryptophan synthase (indoleglycerol phosphate), EC 4.2.1.20
   C'-(3-Indolyl)-glycerol 3-phosphate + L-Serine → Glyceraldehyde 3-phosphate + H2O + L-Tryptophan  (cytosol)
   Genes: WP_077488566.1 and WP_077488567.1

13. Tryptophan synthase (indoleglycerol phosphate), EC 4.2.1.20
   C'-(3-Indolyl)-glycerol 3-phosphate → Glyceraldehyde 3-phosphate + Indole  (cytosol)
   Genes: WP_077488566.1 and WP_077488567.1

14. Tryptophan synthase (indole), EC 4.2.1.20
   Indole + L-Serine → H2O + L-Tryptophan  (cytosol)
   Genes: WP_077488566.1 and WP_077488567.1

15. Phenylalanine transaminase, EC 2.6.1.9
   2-Oxoglutarate + L-Phenylalanine ⇌ L-Glutamate + Phenylpyruvate  (cytosol)
   Genes: WP_077487762.1 or WP_077488696.1 or WP_077488856.1 or WP_077490219.1 or WP_077490619.1

16. Tyrosine transaminase, EC 2.6.1.1, 2.6.1.5, 2.6.1.57
   2-Oxoglutarate + L-Tyrosine ⇌ 3-(4-Hydroxyphenyl)pyruvate + L-Glutamate  (cytosol)
   Genes: WP_077487762.1 or WP_077488696.1 or WP_077490219.1 or WP_077490619.1

17. Chorismate mutase, EC 5.4.99.5
   Chorismate → Prephenate  (cytosol)
   Genes: WP_077490050.1

18. Prephenate dehydrogenase, EC 1.3.1.12
   NAD+ + Prephenate → 3-(4-Hydroxyphenyl)pyruvate + CO2 + NADH  (cytosol)
   Genes: WP_077489566.1 or WP_077490050.1

19. Prephenate dehydratase, EC 4.2.1.91
   H+ + Prephenate → CO2 + H2O + Phenylpyruvate  (cytosol)
   Genes: WP_077488258.1 or WP_077490004.1 or WP_077490050.1

20. Indole 3 pyruvate decarboxylase, EC 4.1.1.74
   H+ + Indolepyruvate ⇌ CO2 + Indole 3 acetaldehyde  (cytosol)
   Genes: WP_077489887.1